Trehalose biosynthesis in Hyphomonas polymorpha PS728

Class: Glycan biosynthesis. Proteins placed by automatic annotation (unreviewed entries).

Member: trehalose-phosphatase (EC 3.1.3.12). Genes: HPO_05987 (A0A062VAU5)
  alpha,alpha-trehalose 6-phosphate + H2O = alpha,alpha-trehalose + phosphate [RHEA:23420]
